A KEGG organism pathway
Organism: Streptomyces koelreuteriae (Prokaryotes > Bacteria > Actinomycetota > Streptomyces)
Projected from a reference pathway through KEGG orthologs, so not all of it need apply to this organism.

[Reaction sequence 1 (genes listed for only part of it)]
1. p-Xylene => 4-Methylbenzyl alcohol. Reaction R05288. No gene is listed for this step.
2. 4-Methylbenzyl alcohol => p-Tolualdehyde. 4-Methylbenzyl alcohol + NAD+ <=> p-Tolualdehyde + NADH + H+ (R05282, EC 1.1.1.90). Catalysed by aryl-alcohol dehydrogenase: KJK29_01980.
3. p-Tolualdehyde => Toluate. p-Tolualdehyde + NADP+ + H2O <=> Toluate + NADPH + H+ (R05289, EC 1.2.1.28). Catalysed by benzaldehyde dehydrogenase (NAD): KJK29_00370, KJK29_02775.
4. New starting compound: o-Xylene => 2-Methylbenzyl alcohol. Reaction R05442. No gene is listed for this step.
5. 2-Methylbenzyl alcohol => 2-Methylbenzaldehyde. 2-Methylbenzyl alcohol + NAD+ <=> 2-Methylbenzaldehyde + NADH + H+ (R05348, EC 1.1.1.90). Catalysed by aryl-alcohol dehydrogenase: KJK29_01980.
6. 2-Methylbenzaldehyde => o-Toluate. 2-Methylbenzaldehyde + NADP+ + H2O <=> o-Toluate + NADPH + H+ (R05663, EC 1.2.1.28). Catalysed by benzaldehyde dehydrogenase (NAD): KJK29_00370, KJK29_02775.
7. New starting compound: m-Xylene => 3-Methylbenzyl alcohol. Reaction R05443. No gene is listed for this step.
8. 3-Methylbenzyl alcohol => 3-Methylbenzaldehyde. 3-Methylbenzyl alcohol + NAD+ <=> 3-Methylbenzaldehyde + NADH + H+ (R05347, EC 1.1.1.90). Catalysed by aryl-alcohol dehydrogenase: KJK29_01980.
9. 3-Methylbenzaldehyde => m-Methylbenzoate. 3-Methylbenzaldehyde + NADP+ + H2O <=> m-Methylbenzoate + NADPH + H+ (R05664, EC 1.2.1.28). Catalysed by benzaldehyde dehydrogenase (NAD): KJK29_00370, KJK29_02775.

[Further reactions]
- 2-Hydroxy-2,4-pentadienoate => 4-Hydroxy-2-oxopentanoate. 2-Hydroxy-2,4-pentadienoate + H2O <=> 4-Hydroxy-2-oxopentanoate (R02601, EC 4.2.1.80). Catalysed by 2-keto-4-pentenoate hydratase: KJK29_37265.
- 4-Hydroxy-2-oxopentanoate => Pyruvate + Acetaldehyde. Acetaldehyde + Pyruvate <=> 4-Hydroxy-2-oxopentanoate (R00750, EC 4.1.3.39). Catalysed by 4-hydroxy 2-oxovalerate aldolase: dmpG (KJK29_37255).
- Acetaldehyde <=> Acetyl-CoA. Acetaldehyde + CoA + NAD+ <=> Acetyl-CoA + NADH + H+ (R00228, EC 1.2.1.10). Catalysed by acetaldehyde dehydrogenase: KJK29_37260.
- 2-Hydroxy-5-methyl-cis,cis-muconic semialdehyde => 2-Hydroxy-5-methyl-cis,cis-muconate. 2-Hydroxy-5-methyl-cis,cis-muconic semialdehyde + NAD+ + H2O <=> 2-Hydroxy-5-methyl-cis,cis-muconate + NADH + H+ (R05353, EC 1.2.1.85). Catalysed by aminomuconate-semialdehyde/2-hydroxymuconate-6-semialdehyde dehydrogenase: KJK29_00600.

This pathway is Xylene degradation - Streptomyces koelreuteriae.
KEGG pathway skg00622
Class: Metabolism > Xenobiotics biodegradation and metabolism
